AGORA2 Schwartzia succinivorans DSM 10502: Glutamate metabolism
Organism: Schwartzia succinivorans DSM 10502
6 reactions and 9 genes.

1. D-alanine transaminase, EC 2.6.1.21
   2-Oxoglutarate + D-alanine <=> D-Glutamate + Pyruvate  (cytosol)
   Genes: BUA83_RS11990 or BUA83_RS11770

2. glutamate racemase, EC 5.1.1.3
   D-Glutamate <=> L-glutamate  (cytosol)
   Genes: BUA83_RS11830

3. Glutamine Synthetase, EC 6.3.1.2
   ATP + L-glutamate + Ammonium => ADP + L-glutamine + proton + hydrogenphosphate  (cytosol)
   Genes: BUA83_RS06225

4. glutaminase, EC 1.4.1.13, 1.4.7.1, 3.5.1.2, 3.5.1.38, 4.3.3.6, 6.3.4.2, 6.3.5.2, 6.3.5.4, 6.3.5.5
   L-glutamine + Water => L-glutamate + Ammonium  (cytosol)
   Genes: BUA83_RS04605

5. glutamate dehydrogenase (NADP), EC 1.4.1.4
   L-glutamate + Water + Nicotinamide adenine dinucleotide phosphate <=> 2-Oxoglutarate + proton + Nicotinamide adenine dinucleotide phosphate - reduced + Ammonium  (cytosol)
   Genes: BUA83_RS06885

6. L-Glutamate:NADP+ oxidoreductase (transaminating), EC 1.4.1.13
   2 L-glutamate + Nicotinamide adenine dinucleotide phosphate <=> 2-Oxoglutarate + L-glutamine + proton + Nicotinamide adenine dinucleotide phosphate - reduced  (cytosol)
   Genes: (BUA83_RS11025 or BUA83_RS05715) and BUA83_RS11020